Glycogen biosynthesis in Azorhizobium caulinodans ORS 571

Class: Glycan biosynthesis. Proteins placed by automatic annotation (unreviewed entries).

Other members. Genes: glgB (AZC_4116, A8HRZ1)
